N-acetylmuramate degradation in Paenibacillus sacheonensis

Class: Amino-sugar metabolism. Proteins placed by automatic annotation (unreviewed entries).

Member: N-acetylmuramic acid 6-phosphate etherase (EC 4.2.1.126). Genes: murQ (GT003_20935, A0A7X4YTW1)
  N-acetyl-D-muramate 6-phosphate + H2O = N-acetyl-D-glucosamine 6-phosphate + (R)-lactate [RHEA:26410]
